Pathway: O-Antigen nucleotide sugar biosynthesis - Cololabis saira (Pacific saury)
KEGG pathway csai00541
Organism: Cololabis saira (Pacific saury) (Eukaryotes > Animals > Fishes > other Teleostei)
Derived from the reference map by orthology, which does not show that the pathway is active here.
Class: Metabolism > Glycan biosynthesis and metabolism

CMP-Neu5Ac/Neu5Gc biosynthesis, animals, UDP-GlcNAc => CMP-Neu5Ac => CMP-Neu5Gc (module M00955, complete in this genome)
(1) UDP-N-acetyl-alpha-D-glucosamine => N-Acetyl-D-mannosamine. UDP-N-acetyl-alpha-D-glucosamine + H2O <=> N-Acetyl-D-mannosamine + UDP (R00414, EC 3.2.1.183). Catalysed by bifunctional UDP-N-acetylglucosamine 2-epimerase / N-acetylmannosamine kinase: gne (133444325).
(2) N-Acetyl-D-mannosamine => N-Acetyl-D-mannosamine 6-phosphate. ATP + N-Acetyl-D-mannosamine <=> ADP + N-Acetyl-D-mannosamine 6-phosphate (R02705, EC 2.7.1.60). Catalysed by bifunctional UDP-N-acetylglucosamine 2-epimerase / N-acetylmannosamine kinase: gne.
(3) N-Acetyl-D-mannosamine 6-phosphate <=> N-Acetylneuraminate 9-phosphate. N-Acetylneuraminate 9-phosphate + Orthophosphate <=> N-Acetyl-D-mannosamine 6-phosphate + Phosphoenolpyruvate + H2O (R04435, EC 2.5.1.56, 2.5.1.57). Catalysed by sialic acid synthase: nansa (133444310).
(4) N-Acetylneuraminate 9-phosphate => N-Acetylneuraminate. N-Acetylneuraminate 9-phosphate + H2O <=> N-Acetylneuraminate + Orthophosphate (R01805, EC 3.1.3.29). Catalysed by N-acylneuraminate-9-phosphatase: nanp (133463491).
(5) N-Acetylneuraminate <=> CMP-N-acetylneuraminate. CTP + N-Acetylneuraminate <=> Diphosphate + CMP-N-acetylneuraminate (R01117, EC 2.7.7.43). Catalysed by N-acylneuraminate/3-deoxy-D-glycero-D-galacto-nononate cytidylyltransferase: cmasa (133420822).
(6) CMP-N-acetylneuraminate => CMP-N-glycoloylneuraminate. Reaction R01115. No gene is listed for this step.

GDP-L-Fuc biosynthesis, GDP-Man => GDP-L-Fuc (module M01016, complete in this genome)
(1) GDP-mannose => GDP-4-dehydro-6-deoxy-D-mannose. GDP-mannose <=> GDP-4-dehydro-6-deoxy-D-mannose + H2O (R00888, EC 4.2.1.47). Catalysed by GDPmannose 4,6-dehydratase: gmds (133458835), 133458837.
(2) GDP-4-dehydro-6-deoxy-D-mannose => GDP-L-fucose. GDP-L-fucose + NADP+ <=> GDP-4-dehydro-6-deoxy-D-mannose + NADPH + H+ (R05692, EC 1.1.1.271). Catalysed by GDP-L-fucose synthase: 133458721.

Further reactions
* UDP-glucose => UDP-glucuronate. UDP-glucose + H2O + 2 NAD+ <=> UDP-glucuronate + 2 NADH + 2 H+ (R00286, EC 1.1.1.22). Catalysed by UDPglucose 6-dehydrogenase: ugdh (133420242).
* dTDP-glucose => dTDP-4-oxo-6-deoxy-D-glucose. dTDP-glucose <=> dTDP-4-oxo-6-deoxy-D-glucose + H2O (R06513, EC 4.2.1.46). Catalysed by dTDP-glucose 4,6-dehydratase: 133424856.
* D-Mannose 6-phosphate => 3-Deoxy-D-glycero-D-galacto-non-2-ulopyranosonate 9-phosphate. Phosphoenolpyruvate + D-Mannose 6-phosphate + H2O <=> 3-Deoxy-D-glycero-D-galacto-non-2-ulopyranosonate 9-phosphate + Orthophosphate (R11439, EC 2.5.1.132). Catalysed by sialic acid synthase: nansa.
* 3-Deoxy-D-glycero-D-galacto-non-2-ulopyranosonate => CMP-3-deoxy-D-glycero-D-galacto-non-2-ulopyranosonate. CTP + 3-Deoxy-D-glycero-D-galacto-non-2-ulopyranosonate <=> Diphosphate + CMP-3-deoxy-D-glycero-D-galacto-non-2-ulopyranosonate (R11441, EC 2.7.7.92). Catalysed by N-acylneuraminate/3-deoxy-D-glycero-D-galacto-nononate cytidylyltransferase: cmasa.
* D-Mannose 1-phosphate <=> GDP-mannose. GTP + D-Mannose 1-phosphate <=> Diphosphate + GDP-mannose (R00885, EC 2.7.7.13). Catalysed by mannose-1-phosphate guanylyltransferase: gmppaa (133445677), gmppb (133448464).
* N-Glycoloyl-neuraminate <=> CMP-N-glycoloylneuraminate. CTP + N-Glycoloyl-neuraminate <=> Diphosphate + CMP-N-glycoloylneuraminate (R04215, EC 2.7.7.43). Catalysed by N-acylneuraminate/3-deoxy-D-glycero-D-galacto-nononate cytidylyltransferase: cmasa.
* Ferricytochrome b5 => Ferrocytochrome b5. NADH + 2 Ferricytochrome b5 <=> NAD+ + 2 Ferrocytochrome b5 + H+ (R00100, EC 1.6.2.2). Catalysed by cytochrome-b5 reductase: 133423928, 133424603, 133443882.
* N-Acetylneuraminate => N-Acetyl-D-mannosamine. N-Acetylneuraminate <=> N-Acetyl-D-mannosamine + Pyruvate (R01811, EC 4.1.3.3). Catalysed by N-acetylneuraminate lyase: npl (133458110).
* D-Glucose 1-phosphate <=> UDP-glucose. UTP + D-Glucose 1-phosphate <=> Diphosphate + UDP-glucose (R00289, EC 2.7.7.9). Catalysed by UTP--glucose-1-phosphate uridylyltransferase: 133450246, ugp2b (133463894).
* N-Acetyl-alpha-D-glucosamine 1-phosphate => UDP-N-acetyl-alpha-D-glucosamine. UTP + N-Acetyl-alpha-D-glucosamine 1-phosphate <=> Diphosphate + UDP-N-acetyl-alpha-D-glucosamine (R00416, EC 2.7.7.23). Catalysed by UDP-N-acetylglucosamine/UDP-N-acetylgalactosamine diphosphorylase: uap1l1 (133443647), uap1 (133458177).

Modules complete in this genome
* CMP-Neu5Ac/Neu5Gc biosynthesis, animals, UDP-GlcNAc => CMP-Neu5Ac => CMP-Neu5Gc (M00955)
* GDP-L-Fuc biosynthesis, GDP-Man => GDP-L-Fuc (M01016)
